One subsystem of EMBL GEMs Azohydromonas australica DSM 1124, a genome-scale metabolic model of Azohydromonas australica DSM 1124: 8 reactions and 8 genes.
The model file names no subsystems; reactions are grouped by the subsystem or pathway that their identifiers have in BiGG, VMH, KEGG or MetaCyc, so a group may be only a fragment of its pathway.

1. Benzoylsuccinyl-CoA thiolase
   CoA + 4 H+ + O-Succinylbenzoyl-CoA <=> Succinyl-CoA + Benzoyl-CoA  (cytosol)

2. Succinyl:benzoate CoA transferase
   4 H+ + Succinyl-CoA + Benzoate <=> Succinate + Benzoyl-CoA  (cytosol)
   Genes: WP_051242366.1

3. Succinyl:4-hydroxybenzoate CoA transferase
   4-Hydroxybenzoate + Succinyl-CoA <=> Succinate + 4 hydroxybenoyl CoA  (cytosol)
   Genes: WP_051242366.1

4. 4-hydroxybenzoylCoA reducatse
   6 H+ + 4 hydroxybenoyl CoA + Ferredoxin (reduced form 4:2) => H2O + Benzoyl-CoA + Ferredoxin (oxidized form 4:2)  (cytosol)
   Genes: WP_028998703.1 and WP_051242751.1 and WP_084150711.1

5. Benzaldehyde dehydrogenase, EC 1.2.1.29
   H2O + NAD+ + Benzaldehyde => 2 H+ + NADH + Benzoate  (cytosol)
   Genes: WP_028998323.1 or WP_051243754.1

6. Benzoate CoA ligase, EC 6.2.1.25
   ATP + CoA + 4 H+ + Benzoate => AMP + Diphosphate + Benzoyl-CoA  (cytosol)
   Genes: WP_029001793.1

7. VNDH 2, EC 1.2.1.64
   H2O + NAD+ + 4-Hydroxybenzaldehyde => 4-Hydroxybenzoate + 2 H+ + NADH  (cytosol)
   Genes: WP_028997676.1 or WP_051243754.1

8. 4-hydroxybenzoate--coenzyme A ligase, EC 6.2.1.27
   4-Hydroxybenzoate + ATP + CoA => AMP + Diphosphate + 4 hydroxybenoyl CoA  (cytosol)
   Genes: WP_029001793.1

Subsystem: Aromatic Compound degradation